Methylglyoxal degradation in Vespertiliibacter pulmonis

Class: Secondary metabolite metabolism. Proteins placed by automatic annotation (unreviewed entries).

Sub-pathway: (R)-lactate from methylglyoxal
Step 1 of 2: lactoylglutathione lyase (EC 4.4.1.5). Genes: EDC46_0019 (A0A3N4VRB5)
  (R)-S-lactoylglutathione = methylglyoxal + glutathione [RHEA:19069]
Step 2 of 2: hydroxyacylglutathione hydrolase (EC 3.1.2.6). Genes: gloB (EDC46_0586, A0A3N4VXX0)
  an S-(2-hydroxyacyl)glutathione + H2O = a 2-hydroxy carboxylate + glutathione + H(+) [RHEA:21864]
